Organism: Ophiostoma piceae UAMH 11346. Proteins placed by automatic annotation (unreviewed entries).

Other members. Genes: F503_07526 (S3D8H4)

Pathway: ergosterol biosynthesis (steroid metabolism) in Ophiostoma piceae UAMH 11346.
